Organism: Dioscorea dumetorum
Source: MapMan bin assignment (PLAZA 5.0)

Genes assigned to this bin (2):
- DDU082G0040
- DDU479G0265

MapMan bin: RNA biosynthesis > RNA polymerase II-dependent transcription > RNA polymerase-II assembly and nuclear import > assembly factor (RPAP3)
Identifier: 15.3.1.1
Parent bin: RNA biosynthesis > RNA polymerase II-dependent transcription > RNA polymerase-II assembly and nuclear import
